miRNA regulation of DNA damage response
Organism: Pan troglodytes. WikiPathways WP1530.
This pathway was inferred from Homo sapiens pathway WP1530.gpml (WP1530_r137539) with a 83.0% conversion rate.
Classified as: microRNA pathway; DNA repair pathway

This is the first of two pathways which deals with the DNA damage response. It comprises two central gene products (ATM and ATR) influenced by different sources of DNA damage (in blue). The two central genes can both be divides into their most important genes. For the ATM pathway these are TP53 and CHEK2, while CHEK1 is most important for the ATR pathway.
The goal of this first pathway is to provide an overview of the most important gene products, processes and changes in cell condition elicited by the DNA damage response while keeping it clear and understandable.
Also some microRNAs are implemented to visualize the possible effects they can induce. By doing so a better understanding of the role microRNA play in the DNA damage response might arise.

All processes take place in the cytoplasm, except when mentioned differently.

Proteins on this pathway have targeted assays available via the CPTAC Assay Portal.

Steps of the pathway (the order is not curated; it follows the arrows of the diagram):
1. Endogenous: Collapsed replication forks Single stranded DNA replication breaks Free radicals (ROS) -> Double-strand breaks (PMID 15668327)
2. Double-strand breaks -> Bulky DNA lesion
3. Double-strand breaks -> Chromatin alteration
4. Double-strand breaks -> ATR
5. Bulky DNA lesion -> Blocked replication (PMID 15343279)
6. Bulky DNA lesion -> Blocked transcription (PMID 15343279)
7. Blocked replication -> ATR (PMID 15343279)
8. ATR -> BRCA1
9. ATR -> H2AX
10. ATR -> CHEK1
11. BRCA1 -> DNA repair (dashed line)
12. H2AX -> DNA repair (dashed line)
13. CHEK1 -| TLK2:TLK1 complex
14. CHEK1 -> ABL1 (PMID 18004398, 17568790, 16805667, 17943134, 15688066, 17128209, 17380161, 17768402)
15. CHEK1 -| CDC25C
16. CHEK1 -| CDC25A (PMID 17568790, 16921403, 15339658, 17060944, 15545627)
17. TLK2:TLK1 complex -> Chromatin remodelling (dashed line)
18. ABL1 -> RAD52 (PMID 18004398, 17568790, 16805667, 17943134, 15688066, 17128209, 17380161, 17768402)
19. ABL1 -> RAD51 (PMID 18004398, 17568790, 16805667, 17943134, 15688066, 17128209, 17380161, 17768402)
20. RAD52 -> DNA repair (PMID 18004398, 17568790, 16805667, 17943134, 15688066, 17128209, 17380161, 17768402)
21. RAD51 -> DNA repair (PMID 18004398, 17568790, 16805667, 17943134, 15688066, 17128209, 17380161, 17768402)
22. CDC25C -> G2/M Checkpoint (dashed line)
23. CDC25A -> CCND3:CCND1:CCND2:CDK5:CDK6:CDK4 complex
24. CCND3:CCND1:CCND2:CDK5:CDK6:CDK4 complex -| CDK2:CCNE2:CCNE1 complex
25. Blocked transcription -> ATR (PMID 15343279)
26. Chromatin alteration -> ATM
27. ATM <-> NBN:RAD50:MRE11 complex
28. ATM -> TP53 (PMID 14993903)
29. ATM -> BRCA1
30. ATM -> H2AX
31. ATM -> FANCD2
32. ATM -> CHEK2 (PMID 14993903)
33. ATM -> CREB1
34. ATM -> SMC1A
35. TP53 -> TP53AIP1:PMAIP1:BAX:BBC3 complex
36. TP53 -> PIDD1:FAS:TNFRSF10B complex
37. TP53 -> GADD45B:GADD45A:GADD45G:DDB2:SESN1:RRM2B complex
38. TP53 -> hsa-mir-143/145
39. TP53 -> hsa-mir-34b/34c
40. TP53 -> SFN
41. TP53 -> DNA damage ATM dependent (dashed line)
42. TP53 -> CDKN1A
43. TP53 -| AKT1
44. TP53 -> miR-143/145 polycistron (PMID 19202062)
45. TP53 -| CCNB2:CCNB3:CCNB1 complex
46. TP53 -> GADD45G:GADD45B:GADD45A complex
47. TP53 -| CDK1
48. TP53AIP1:PMAIP1:BAX:BBC3 complex -> CYCS (PMID 15719025)
49. CYCS -> CASP9 (PMID 15719025, 14634621)
50. CASP9 -> CASP3 (PMID 15719025, 14634621)
51. CASP3 -> [Apoptosis] (dashed line; PMID 15719025, 14634621)
52. PIDD1:FAS:TNFRSF10B complex -> CASP8 (PMID 15719025)
53. CASP8 -> BID (PMID 15719025, 14634621)
54. CASP8 -> CASP3 (PMID 15719025)
55. BID -> CYCS (PMID 14634621)
56. GADD45B:GADD45A:GADD45G:DDB2:SESN1:RRM2B complex -> DNA repair and damage prevention (dashed line)
57. SFN -| G2/M transition (PMID 19111245)
58. G2/M transition -> Cell-cycle progression (dashed line; PMID 19111245)
59. CDKN1A -| CDK1
60. CDKN1A -| CDK2:CCNE2:CCNE1 complex
61. CDK1 -| G2/M checkpoint (dashed line)
62. CCNB2:CCNB3:CCNB1 complex -> CDK1
63. GADD45G:GADD45B:GADD45A complex -| CDK1
64. FANCD2 -| [Cell Cycle] (dashed line)
65. CHEK2 -> PML
66. CHEK2 -| CDC25C
67. CHEK2 -> CDC25A (inhibited by MYC; PMID 19111245)
68. CHEK2 -> E2F1
69. E2F1 -> MIR17/92a-1 (PMID 17135268)
70. E2F1 -> CDC20B RNA (PMID 19833767)
71. E2F1 -> hsa-mir-15b/16-2
72. E2F1 -> MCM7 RNA (PMID 19034270)
73. E2F1 -> G1/S transition (PMID 19111245)
74. G1/S transition -> Cell-cycle progression (dashed line; PMID 19111245)
75. CREB1 -> Cell survival (dashed line)
76. SMC1A -| [Cell Cycle] (dashed line)
77. Exogenous: Cigarette Smoke Caffeine Radiation (UV) Clastogenes Hypoxia Genotoxic drugs -> DNA adduct
78. Exogenous: Cigarette Smoke Caffeine Radiation (UV) Clastogenes Hypoxia Genotoxic drugs -> Double-strand breaks (PMID 15668327)
79. DNA adduct -> Double-strand breaks
80. Specialized: Somatic hypermutaion V(D)J recombination Class switching -> Double-strand breaks (PMID 15668327)
81. APAF1 -> CASP9 (PMID 15719025, 14634621)
82. Replication stress -> ATR (promoted by ATRIP, RPA2)
83. Alkylating agents -> ATM
84. Alkylating agents -> ATR
85. ptr-mir-421 (MIR421) -> ATM (PMID 20080624)
86. 7-hydroxystaurosporine -| CHEK1
87. (ptr-mir-222, ptr-mir-181a-1 (MIR181A-1), ptr-mir-221) -> CDKN1B (PMID 18521080, 17569667)
88. (ptr-mir-222, ptr-mir-181a-1 (MIR181A-1), ptr-mir-221) -> CDKN1B (PMID 19273599)
89. (ptr-mir-222, ptr-mir-181a-1 (MIR181A-1), ptr-mir-221) -> CDKN1B (PMID 17569667)
90. CDKN1B -> SFN (PMID 19111245)
91. Caffeine -| ATM (PMID 18004398, 17568790, 16805667, 17943134, 15688066, 17128209, 17380161, 17768402)
92. Caffeine -| ATR (PMID 18004398, 17568790, 16805667, 17943134, 15688066, 17128209, 17380161, 17768402)
93. ROS -> TP53
94. hsa-mir-122 -> CCNG1 (PMID 19120703)
95. CCNG1 -> MDM2 (PMID 15077171)
96. MDM2 -| TP53 (PMID 14730303)
97. ROS -| Estradiol (PMID 19111245)
98. Estradiol -> CDKN1B
99. Estradiol -> MYC (PMID 19111245)
100. Estradiol -> CCND3:CCND1:CCND2:CDK5:CDK6:CDK4 complex (PMID 19111245)
101. MYC -| MIR29b-1/29a
102. MYC -| MIR15a/16-1
103. MYC -| hsa-let-7a-1/7d RNA
104. MYC -> MIR17/92a-1 (PMID 15944709)
105. MYC -| MIR195/497
106. MYC -| CDC20B RNA
107. ptr-mir-17 (MIR17) -> CDKN1A (PMID 18212054)
108. ptr-mir-106b (MIR106B) -> CDKN1A (PMID 20406979)
109. PRKDC -| CHEK2
110. hsa-mir-24-1 -> H2AX (PMID 19377482)
111. RAD1:HUS1:RAD9A complex -> CHEK1
112. hsa-mir-210 -> RAD52 (PMID 19141645)
113. hsa-mir-373 -> RAD52 (PMID 19141645)
114. hsa-mir-203 -> ABL1 (PMID 18538733)
115. ptr-mir-34b (MIR34B) -> CREB1 (PMID 19258499)
116. ptr-mir-145 (MIR145) -> MYC (PMID 19202062)
117. RAD17:RFC1 complex -> CHEK1
118. RB1:E2F1 complex -> RB1 (PMID 19111245)
119. RB1:E2F1 complex -> E2F1 (promoted by CDK2:CCNE2:CCNE1 complex; PMID 19111245)
120. RB1:E2F1 complex -> [Senescence] (dashed line)
121. ptr-mir-449a (MIR449A) -> CDC25A (PMID 19833767)
122. ptr-mir-449b (MIR449B) -> CDC25A (PMID 19833767)
123. ptr-mir-16-1 (MIR16-1) -> CCNE1 (PMID 18701644)
124. ptr-mir-16-1 (MIR16-1) -> CCND1 (PMID 18701644)
125. CCND1 -> MIR17/92a-1
126. ptr-mir-15a (MIR15A) -> CDC25A (PMID 18949056)
127. ptr-mir-195 (MIR195) -> CCND1 (PMID 18701644)
128. ptr-mir-21 (MIR21) -> CDC25A (PMID 19826040)
129. ptr-mir-424 (MIR424) -> CCND1 (PMID 18701644)
130. ptr-mir-16-1 (MIR16-1) -> CDC25A (PMID 19536137)
131. ptr-mir-16-1 (MIR16-1) -> CCND3 (PMID 18701644)
132. ptr-mir-330 (MIR330) -> E2F1 (PMID 19597470)
133. ptr-mir-223 (MIR223) -> E2F1 (PMID 20029046)
134. ptr-mir-17 (MIR17) -> E2F1 (PMID 15944709)
135. ptr-mir-20a (MIR20A) -> E2F1 (PMID 15944709, 17135249)
136. ptr-mir-449a (MIR449A) -> CDK6 (PMID 19833767)
137. ptr-mir-29a (MIR29A) -> CDK6 (PMID 20086245)
138. ptr-mir-29b-1 (MIR29B-1) -> CDK6 (PMID 20086245)
139. ptr-mir-29c (MIR29C) -> CDK6 (PMID 20086245)

Gene products (93): MIR29B-1, RAD51, APAF1, CCNB2, RAD52, RB1, GADD45B, CDKN1A, ABL1, ATR, MIR223, ptr-mir-222, CDK2, CCND3, GADD45A, CDKN1B, RAD17, RFC1, CHEK1, PIDD1, TP53AIP1, CCND1, BID, CASP9, GADD45G, MIR21, MIR29A, CCND2, PML, MIR424, NBN, CHEK2, FANCD2, CDK5, MIR449A, TLK2, TLK1, SFN, MIR15A, BRCA1, DDB2, PMAIP1, RPA2, MIR17, MDM2, FAS, MIR16-1, MIR181A-1, AKT1, CCNE2, RAD1, MIR330, ptr-mir-221, PRKDC, CASP8, CCNG1, BAX, CASP3, CDK6, ATM, SESN1, E2F1, CDK4, SMC1A, CYCS, MIR20A, TP53, MIR145, HUS1, MIR449B, CCNE1, CCNB3, BBC3, RAD50, MYC, MCM7, RRM2B, MIR421, MIR195, CDK1, CDC20B, CREB1, MRE11, CDC25C, ATRIP, RAD9A, TNFRSF10B, H2AX, MIR34B, CCNB1, MIR29C, MIR106B, CDC25A

Small molecules: Alkylating agents, Estradiol, Caffeine, 7-hydroxystaurosporine

Linked pathways: Apoptosis; Cell Cycle; Senescence
Diagram labels: Caption:; microRNA; Text; DNA damage source; Change in the Cell condition; Activation; Inhibition; Different pathway; Gene product; Metabolite; Cell membrane; Mitochondrial membrane; miR polycistron; Pathway Link
Literature for components:
- AKT1: PMID 28339062
References:
- Zhao JJ et al. (2010) microRNA expression profile and identification of miR-29 as a prognostic marker and pathogenetic factor by targeting CDK6 in mantle cell lymphoma. Blood. PMID 20086245
- O'Donnell KA et al. (2005) c-Myc-regulated microRNAs modulate E2F1 expression. Nature. PMID 15944709
- Gong H et al. (2017) Current Issue Forthcoming Issue Special Issues Most Read Most Cited (Dimensions) Most Cited (CrossRef) Social Media Archive Information Online Submission Information for Authors Language Editing Information for Reviewers Editorial Policies Editorial Academy Join Editorial Academy Aims and Scope Abstracting and Indexing Bibliographic Information Information for Librarians Information for Advertisers Reprints and permissions Contact the Editor General Information About Spandidos Conferences Job Opportunities Contact Terms and Conditions p53/microRNA-374b/AKT1 regulates colorectal cancer cell apoptosis in response to DNA damage https://doi.org/10.3892/ijo.2017.3922. PMID 28339062
- Lahav G et al. (2004) Dynamics of the p53-Mdm2 feedback loop in individual cells. Nat Genet. PMID 14730303
- Sparmann A et al. (2006) Polycomb silencers control cell fate, development and cancer. Nat Rev Cancer. PMID 17060944
- Pagano M et al. (2004) Wagging the dogma; tissue-specific cell cycle control in the mouse embryo. Cell. PMID 15339658
- Yang X et al. (2009) miR-449a and miR-449b are direct transcriptional targets of E2F1 and negatively regulate pRb-E2F1 activity through a feedback loop by targeting CDK6 and CDC25A. Genes Dev. PMID 19833767
- Ohtsuka T et al. (2004) The negative role of cyclin G in ATM-dependent p53 activation. Oncogene. PMID 15077171
- Reshmi SC et al. (2005) Chromosomal instability in oral cancer cells. J Dent Res. PMID 15668327
- Chargari C et al. (2009) Concurrent hormone and radiation therapy in patients with breast cancer: what is the rationale? Lancet Oncol. PMID 19111245
- Sengupta S et al. (2005) p53: traffic cop at the crossroads of DNA repair and recombination. Nat Rev Mol Cell Biol. PMID 15688066
- Woods K et al. (2007) Direct regulation of an oncogenic micro-RNA cluster by E2F transcription factors. J Biol Chem. PMID 17135268
- Bueno MJ et al. (2008) Genetic and epigenetic silencing of microRNA-203 enhances ABL1 and BCR-ABL1 oncogene expression. Cancer Cell. PMID 18538733
- Coller HA et al. (2007) "Myc'ed messages": myc induces transcription of E2F1 while inhibiting its translation via a microRNA polycistron. PLoS Genet. PMID 17784791
- Sampson VB et al. (2007) MicroRNA let-7a down-regulates MYC and reverts MYC-induced growth in Burkitt lymphoma cells. Cancer Res. PMID 17942906
- Wong P et al. (2010) The miR-17-92 microRNA polycistron regulates MLL leukemia stem cell potential by modulating p21 expression. Cancer Res. PMID 20406979
- Wang P et al. (2009) microRNA-21 negatively regulates Cdc25A and cell cycle progression in colon cancer cells. Cancer Res. PMID 19826040
- Ljungman M et al. (2004) Transcription - guarding the genome by sensing DNA damage. Nat Rev Cancer. PMID 15343279
- Cannell IG et al. (2010) p38 MAPK/MK2-mediated induction of miR-34c following DNA damage prevents Myc-dependent DNA replication. Proc Natl Acad Sci U S A. PMID 20212154
- Sherr CJ et al. (2004) Living with or without cyclins and cyclin-dependent kinases. Genes Dev. PMID 15545627
- Pothof J et al. (2009) MicroRNA-mediated gene silencing modulates the UV-induced DNA-damage response. EMBO J. PMID 19536137
- Liu Q et al. (2008) miR-16 family induces cell cycle arrest by regulating multiple cell cycle genes. Nucleic Acids Res. PMID 18701644
- Sylvestre Y et al. (2007) An E2F/miR-20a autoregulatory feedback loop. J Biol Chem. PMID 17135249
- Harrison JC et al. (2006) Surviving the breakup: the DNA damage checkpoint. Annu Rev Genet. PMID 16805667
- Sachdeva M et al. (2009) p53 represses c-Myc through induction of the tumor suppressor miR-145. Proc Natl Acad Sci U S A. PMID 19202062
- Cory S et al. (2003) The Bcl-2 family: roles in cell survival and oncogenesis. Oncogene. PMID 14634621
- Pulikkan JA et al. (2010) Cell-cycle regulator E2F1 and microRNA-223 comprise an autoregulatory negative feedback loop in acute myeloid leukemia. Blood. PMID 20029046
- Hu H et al. (2010) ATM is down-regulated by N-Myc-regulated microRNA-421. Proc Natl Acad Sci U S A. PMID 20080624
- Wang W (2007) Emergence of a DNA-damage response network consisting of Fanconi anaemia and BRCA proteins. Nat Rev Genet. PMID 17768402
- Gil J et al. (2006) Regulation of the INK4b-ARF-INK4a tumour suppressor locus: all for one or one for all. Nat Rev Mol Cell Biol. PMID 16921403
- Strasser A (2005) The role of BH3-only proteins in the immune system. Nat Rev Immunol. PMID 15719025
- . PMID 18212054
- Gramantieri L et al. (2008) MicroRNA involvement in hepatocellular carcinoma. J Cell Mol Med. PMID 19120703
- Lee KH et al. (2009) MicroRNA-330 acts as tumor suppressor and induces apoptosis of prostate cancer cells through E2F1-mediated suppression of Akt phosphorylation. Oncogene. PMID 19597470
- Kong YW et al. (2008) The mechanism of micro-RNA-mediated translation repression is determined by the promoter of the target gene. Proc Natl Acad Sci U S A. PMID 18579786
- Cuesta R et al. (2009) miR-181a regulates cap-dependent translation of p27(kip1) mRNA in myeloid cells. Mol Cell Biol. PMID 19273599
- Toledo F et al. (2006) Regulating the p53 pathway: in vitro hypotheses, in vivo veritas. Nat Rev Cancer. PMID 17128209
- Galardi S et al. (2007) miR-221 and miR-222 expression affects the proliferation potential of human prostate carcinoma cell lines by targeting p27Kip1. J Biol Chem. PMID 17569667
- Fornari F et al. (2008) MiR-221 controls CDKN1C/p57 and CDKN1B/p27 expression in human hepatocellular carcinoma. Oncogene. PMID 18521080
- Vousden KH et al. (2007) p53 in health and disease. Nat Rev Mol Cell Biol. PMID 17380161
- Zhou BB et al. (2004) Targeting the checkpoint kinases: chemosensitization versus chemoprotection. Nat Rev Cancer. PMID 14993903
- Boutros R et al. (2007) CDC25 phosphatases in cancer cells: key players? Good targets? Nat Rev Cancer. PMID 17568790
- Antoni L et al. (2007) CHK2 kinase: cancer susceptibility and cancer therapy - two sides of the same coin? Nat Rev Cancer. PMID 18004398
- Crosby ME et al. (2009) MicroRNA regulation of DNA repair gene expression in hypoxic stress. Cancer Res. PMID 19141645
- Lal A et al. (2009) miR-24-mediated downregulation of H2AX suppresses DNA repair in terminally differentiated blood cells. Nat Struct Mol Biol. PMID 19377482
- Lee SO et al. (2008) MicroRNA15a modulates expression of the cell-cycle regulator Cdc25A and affects hepatic cystogenesis in a rat model of polycystic kidney disease. J Clin Invest. PMID 18949056
- Brosh R et al. (2008) p53-Repressed miRNAs are involved with E2F in a feed-forward loop promoting proliferation. Mol Syst Biol. PMID 19034270
- Pigazzi M et al. (2009) miR-34b targets cyclic AMP-responsive element binding protein in acute myeloid leukemia. Cancer Res. PMID 19258499
- Lâˆڑأ‰آ¬أکâˆڑأ‡آ¬أ¸âˆڑأ‡آ¬خ©âˆڑأ‰آ¬أکâˆڑأ‡آ¬أ¸âˆڑأ‡آ¬خ©âˆڑأ‰آ¬أ©âˆڑأ‡آ¬آ©brich M et al. (2007) The impact of a negligent G2/M checkpoint on genomic instability and cancer induction. Nat Rev Cancer. PMID 17943134